Path2Models BMID000000142014: Pyrimidine metabolism
Organism: Caldicellulosiruptor obsidiansis (strain ATCC BAA-2073 / strain OB47)
71 reactions and 59 genes.
The model assigns no subsystems; reactions are grouped by the KEGG pathway of their KEGG reaction, so a group may be only a fragment of its pathway. Arrows are two-way because the pipeline did not curate directions.

1. ATP:UMP phosphotransferase (MNXR56029_i), EC 2.7.4.14, 2.7.4.22, 2.7.4.25, 2.7.4.4
   UDP + ADP <=> ATP + UMP(2-)  (intracellular)
   Genes: COB47_1627 or COB47_1232 or MetaCyc_GH1S_1269_MONOMER or MetaCyc_GH1S_1666_MONOMER

2. UMP:diphosphate phospho-alpha-D-ribosyltransferase (MNXR56037_i), EC 2.4.2.9
   uracil + 5-phosphoribosyl diphosphate <=> diphosphate(3-) + UMP(2-)  (intracellular)
   Genes: COB47_0589 or COB47_1180 or MetaCyc_GH1S_599_MONOMER or MetaCyc_GH1S_1217_MONOMER

3. Orotidine-5'-phosphate:diphosphate phospho-alpha-D-ribosyl-transferase (MNXR55810_i), EC 2.4.2.10
   orotate + 5-phosphoribosyl diphosphate <=> diphosphate(3-) + orotidine 5'-phosphate(3-)  (intracellular)
   Genes: COB47_1171 or MetaCyc_GH1S_1208_MONOMER

4. orotidine-5'-phosphate carboxy-lyase (UMP-forming) (MNXR3967_i), EC 4.1.1.23
   H(+) + orotidine 5'-phosphate(3-) <=> CO(2) + UMP(2-)  (intracellular)
   Genes: COB47_1176 or MetaCyc_GH1S_1213_MONOMER

5. N-Carbamoyl-beta-alanine amidohydrolase (MNXR5290_i), EC 3.5.1.6
   2 H(+) + H2O + N-carbamoyl-beta-alaninate <=> CO(2) + beta-alanine zwitterion + NH4(+)  (intracellular)

6. UTP:ammonia ligase (ADP-forming) (MNXR1317_i), EC 6.3.4.2
   2 H(+) + CTP(3-) + ADP + phosphate <=> UTP (3-) + NH4(+) + ATP  (intracellular)
   Genes: COB47_0064

7. Cytidine aminohydrolase (MNXR1374_i), EC 3.5.4.5
   H(+) + H2O + cytidine <=> NH4(+) + uridine  (intracellular)
   Genes: COB47_1590 or MetaCyc_GH1S_1629_MONOMER

8. dCMP aminohydrolase (MNXR1461_i), EC 3.5.4.12, 3.5.4.14
   H(+) + H2O + dCMP(2-) <=> NH4(+) + dUMP  (intracellular)
   Genes: COB47_0590 or MetaCyc_GH1S_600_MONOMER or MetaCyc_GH1S_2209_MONOMER

9. 5,10-methylenetetrahydrofolate,NADPH:dUMP C-methyltransferase (MNXR16754_i), EC 2.1.1.148
   H(+) + (6R)-5,10-methylenetetrahydrofolate + dUMP + NADPH <=> dTMP + NADP(+) + (6S)-5,6,7,8-tetrahydrofolate  (intracellular)
   Genes: COB47_1814 or MetaCyc_GH1S_1859_MONOMER

10. ATP:dTMP phosphotransferase (MNXR55303_i), EC 2.7.4.12, 2.7.4.9
   dTDP + ADP <=> dTMP + ATP  (intracellular)
   Genes: COB47_0462 or MetaCyc_GH1S_470_MONOMER

11. 5,10-Methylenetetrahydrofolate:dUMP C-methyltransferase (MNXR5095_i), EC 2.1.1.45
   (6R)-5,10-methylenetetrahydrofolate + dUMP <=> dTMP + dihydrofolate(2-)  (intracellular)

12. ATP:thymidine 5'-phosphotransferase (MNXR5091_i), EC 2.7.1.21
   H(+) + dTMP + ADP <=> ATP + thymidine  (intracellular)

13. thymidine:phosphate deoxy-alpha-D-ribosyltransferase (MNXR5093_i), EC 2.4.2.2, 2.4.2.4
   thymidine + phosphate <=> thymine + 2-deoxy-alpha-D-ribose 1-phosphate(2-)  (intracellular)
   Genes: MetaCyc_GH1S_1627_MONOMER

14. deoxyuridine:orthophosphate 2-deoxy-D-ribosyltransferase (MNXR1813_i), EC 2.4.2.1, 2.4.2.2, 2.4.2.23, 2.4.2.4
   2'-deoxyuridine + phosphate <=> uracil + 2-deoxy-alpha-D-ribose 1-phosphate(2-)  (intracellular)
   Genes: COB47_1585 or MetaCyc_GH1S_1627_MONOMER

15. Uridine:phosphate alpha-D-ribosyltransferase (MNXR4548_i), EC 2.4.2.2, 2.4.2.3
   uridine + phosphate <=> uracil + alpha-D-ribose 1-phosphate(2-)  (intracellular)
   Genes: MetaCyc_GH1S_1627_MONOMER

16. Cytidine:orthophosphate alpha-D-ribosyltransferase (MNXR4547_i), EC 2.4.2.2
   cytidine + phosphate <=> alpha-D-ribose 1-phosphate(2-) + cytosine  (intracellular)
   Genes: COB47_1588

17. Cytidine ribohydrolase (MNXR57736_i), EC 3.2.2.1, 3.2.2.3, 3.2.2.8
   H2O + cytidine <=> beta-D-ribose + cytosine  (intracellular)
   Genes: COB47_1588

18. Cytosine aminohydrolase (MNXR1306_i), EC 3.5.4.1
   H(+) + H2O + cytosine <=> NH4(+) + uracil  (intracellular)

19. Deoxycytidine aminohydrolase (MNXR1478_i), EC 3.5.4.14, 3.5.4.5
   H(+) + H2O + 2'-deoxycytidine <=> NH4(+) + 2'-deoxyuridine  (intracellular)
   Genes: COB47_1590

20. dCTP aminohydrolase (MNXR1475_i), EC 3.5.4.13, 3.5.4.14
   H(+) + H2O + dCTP(3-) <=> NH4(+) + dUTP(3-)  (intracellular)
   Genes: MetaCyc_GH1S_1173_MONOMER

21. dUTP:uridine 5'-phosphotransferase (MNXR59355_i), EC 2.7.1.48
   2 H(+) + dUDP + UMP(2-) <=> uridine + dUTP(3-)  (intracellular)
   Genes: COB47_0476

22. dUTP:cytidine 5'-phosphotransferase (MNXR59360_i), EC 2.7.1.48
   2 H(+) + CMP + dUDP <=> cytidine + dUTP(3-)  (intracellular)
   Genes: COB47_0476

23. ATP:cytidine 5'-phosphotransferase (MNXR1376_i), EC 2.7.1.-, 2.7.1.48, 2.7.1.76
   H(+) + CMP + ADP <=> ATP + cytidine  (intracellular)
   Genes: COB47_0476

24. UTP:cytidine 5'-phosphotransferase (MNXR59163_i), EC 2.7.1.48
   2 H(+) + UDP + CMP <=> UTP (3-) + cytidine  (intracellular)
   Genes: COB47_0476

25. GTP:cytidine 5'-phosphotransferase (MNXR55181_i), EC 2.7.1.-, 2.7.1.48
   H(+) + cytidine + GTP <=> H(+) + GDP(2-) + CMP  (intracellular)
   Genes: COB47_0476

26. GTP:uridine 5'-phosphotransferase (MNXR56043_i), EC 2.7.1.48
   H(+) + uridine + GTP <=> H(+) + GDP(2-) + UMP(2-)  (intracellular)
   Genes: COB47_0476

27. ATP:uridine 5'-phosphotransferase (MNXR5306_i), EC 2.7.1.48
   H(+) + ADP + UMP(2-) <=> uridine + ATP  (intracellular)
   Genes: COB47_0476

28. UTP:uridine 5'-phosphotransferase (MNXR59210_i), EC 2.7.1.48
   2 H(+) + UDP + UMP(2-) <=> UTP (3-) + uridine  (intracellular)
   Genes: COB47_0476

29. ITP:uridine 5'-phosphotransferase (MNXR56044_i), EC 2.7.1.48
   2 H(+) + UMP(2-) + IDP <=> uridine + ITP(3-)  (intracellular)
   Genes: COB47_0476

30. ITP:cytidine 5'-phosphotransferase (MNXR59209_i), EC 2.7.1.48
   2 H(+) + CMP + IDP <=> cytidine + ITP(3-)  (intracellular)
   Genes: COB47_0476

31. dATP:cytidine 5'-phosphotransferase (MNXR59265_i), EC 2.7.1.48
   H(+) + CMP + dADP <=> dATP + cytidine  (intracellular)
   Genes: COB47_0476

32. dGTP:cytidine 5'-phosphotransferase (MNXR59318_i), EC 2.7.1.48
   2 H(+) + CMP + dGDP <=> cytidine + dGTP(3-)  (intracellular)
   Genes: COB47_0476

33. dTTP:cytidine 5'-phosphotransferase (MNXR59319_i), EC 2.7.1.48
   2 H(+) + dTDP + CMP <=> cytidine + dTTP(3-)  (intracellular)
   Genes: COB47_0476

34. dCTP:cytidine 5'-phosphotransferase (MNXR59359_i), EC 2.7.1.48
   2 H(+) + CMP + dCDP <=> cytidine + dCTP(3-)  (intracellular)
   Genes: COB47_0476

35. dCTP:uridine 5'-phosphotransferase (MNXR59354_i), EC 2.7.1.48
   2 H(+) + dCDP + UMP(2-) <=> uridine + dCTP(3-)  (intracellular)
   Genes: COB47_0476

36. 2'-Deoxyuridine 5'-triphosphate:oxydized-thioredoxin 2'-oxidoreductase (MNXR4649_i), EC 1.17.4.2
   thioredoxin + CTP(3-) <=> thioredoxin disulfide + H2O + dCTP(3-)  (intracellular)
   Genes: COB47_0493

37. Deoxycytidine triphosphate:DNA deoxynucleotidyltransferase (DNA-directed) (MNXR14584_i), EC 2.7.7.7
   diphosphate(3-) + DNA <=> dCTP(3-) + DNA  (intracellular)
   Genes: COB47_0004 or COB47_0465 or COB47_1113 or COB47_1295 or COB47_1619 or COB47_1728 or COB47_1884

38. ATP:dCDP phosphotransferase (MNXR55764_i), EC 2.7.4.6
   H(+) + ATP + dCDP <=> dCTP(3-) + ADP  (intracellular)

39. deoxythymidine triphosphate:DNA deoxynucleotidyltransferase (DNA-directed) (MNXR14585_i), EC 2.7.7.7
   diphosphate(3-) + DNA <=> dTTP(3-) + DNA  (intracellular)
   Genes: COB47_0004 or COB47_0465 or COB47_1113 or COB47_1295 or COB47_1619 or COB47_1728 or COB47_1884

40. dTTP:uridine 5'-phosphotransferase (MNXR59320_i), EC 2.7.1.48
   2 H(+) + dTDP + UMP(2-) <=> uridine + dTTP(3-)  (intracellular)
   Genes: COB47_0476

41. ATP:dTDP phosphotransferase (MNXR55761_i), EC 2.7.4.6
   H(+) + dTDP + ATP <=> dTTP(3-) + ADP  (intracellular)

42. dATP:uridine 5'-phosphotransferase (MNXR59266_i), EC 2.7.1.48
   H(+) + dADP + UMP(2-) <=> dATP + uridine  (intracellular)
   Genes: COB47_0476

43. dGTP:uridine 5'-phosphotransferase (MNXR59295_i), EC 2.7.1.48
   2 H(+) + dGDP + UMP(2-) <=> uridine + dGTP(3-)  (intracellular)
   Genes: COB47_0476

44. NADPH:oxidized-thioredoxin oxidoreductase (MNXR5117_i), EC 1.6.4.5, 1.8.1.9
   H(+) + thioredoxin disulfide + NADPH <=> thioredoxin + NADP(+)  (intracellular)
   Genes: COB47_2212

45. 5,6-Dihydrothymine:NADP+ oxidoreductase (MNXR1811_i), EC 1.3.1.2
   H(+) + thymine + NADPH <=> NADP(+) + 5,6-dihydrothymine  (intracellular)
   Genes: MetaCyc_GH1S_1906_MONOMER

46. 5,6-Dihydrothymine amidohydrolase (MNXR55230_i), EC 3.5.2.2
   H2O + 5,6-dihydrothymine <=> H(+) + 3-ureido-isobutyrate  (intracellular)
   Genes: MetaCyc_GH1S_1530_MONOMER

47. 5,6-Dihydrouracil:NADP+ oxidoreductase (MNXR1810_i), EC 1.3.1.1, 1.3.1.2
   H(+) + uracil + NADPH <=> NADP(+) + 5,6-dihydrouracil  (intracellular)

48. 5,6-Dihydrouracil amidohydrolase (MNXR1580_i), EC 3.5.2.2
   H2O + 5,6-dihydrouracil <=> H(+) + N-carbamoyl-beta-alaninate  (intracellular)
   Genes: MetaCyc_GH1S_1530_MONOMER

49. 2'-Deoxyuridine 5'-triphosphate:oxydized-thioredoxin 2'-oxidoreductase (MNXR4651_i), EC 1.17.4.2
   thioredoxin disulfide + H2O + dUTP(3-) <=> UTP (3-) + thioredoxin  (intracellular)
   Genes: COB47_0493

50. 2'-Deoxycytidine diphosphate:oxidized-thioredoxin 2'-oxidoreductase (MNXR55890_i), EC 1.17.4.1
   thioredoxin + CDP <=> thioredoxin disulfide + H2O + dCDP  (intracellular)

51. ATP:dCMP phosphotransferase (MNXR55188_i), EC 2.7.4.14, 2.7.4.25, 2.7.4.-
   dCDP + ADP <=> dCMP(2-) + ATP  (intracellular)
   Genes: COB47_1232 or MetaCyc_GH1S_1269_MONOMER

52. dCDP nucleotidohydrolase (MNXR55753_i), EC 3.6.1.12, 3.6.1.15, 3.6.1.19, 3.6.1.6, 3.6.1.9
   H2O + dCDP <=> H(+) + dCMP(2-) + phosphate  (intracellular)
   Genes: COB47_1232

53. 2'-Deoxyuridine 5'-diphosphate:oxidized-thioredoxin 2'-oxidoreductase (MNXR55892_i), EC 1.17.4.1
   thioredoxin + UDP <=> thioredoxin disulfide + H2O + dUDP  (intracellular)

54. ATP:dUMP phosphotransferase (MNXR56041_i), EC 2.7.4.14, 2.7.4.22, 2.7.4.25, 2.7.4.4, 2.7.4.9, 2.7.4.-
   dUDP + ADP <=> dUMP + ATP  (intracellular)
   Genes: COB47_0462

55. dUTP nucleotidohydrolase (MNXR1816_i), EC 3.6.1.19, 3.6.1.23
   H2O + dUTP(3-) <=> H(+) + diphosphate(3-) + dUMP  (intracellular)
   Genes: COB47_1136 or COB47_0775 or MetaCyc_GH1S_1173_MONOMER

56. UTP:RNA uridylyltransferase (MNXR59158_i), EC 2.7.7.48, 2.7.7.52, 2.7.7.6
   diphosphate(3-) + A 3'-phosphopolynucleotide <=> UTP (3-) + A 3'-phosphopolynucleotide  (intracellular)
   Genes: COB47_0733 or COB47_0734 or COB47_0867 or COB47_1489

57. polyribonucleotide:phosphate uridylyltransferase (MNXR59153_i), EC 2.7.7.8
   UDP + A 3'-phosphopolynucleotide <=> A 3'-phosphopolynucleotide + phosphate  (intracellular)
   Genes: COB47_1468

58. CTP:RNA cytidylyltransferase (DNA-directed) (MNXR59157_i), EC 2.7.7.48, 2.7.7.6
   A 3'-phosphopolynucleotide + CTP(3-) <=> diphosphate(3-) + A 3'-phosphopolynucleotide  (intracellular)
   Genes: COB47_0733 or COB47_0734 or COB47_0867 or COB47_1489

59. polyribonucleotide:phosphate cytidylyltransferase (MNXR59155_i), EC 2.7.7.8
   CDP + A 3'-phosphopolynucleotide <=> A 3'-phosphopolynucleotide + phosphate  (intracellular)
   Genes: COB47_1468

60. Uridine triphosphate pyrophosphohydrolase (MNXR3903_i), EC 3.1.3.31, 3.1.4.1, 3.6.1.19, 3.6.1.23, 3.6.1.8, 3.6.1.9
   H(+) + diphosphate(3-) + UMP(2-) <=> UTP (3-) + H2O  (intracellular)
   Genes: COB47_0775

61. UTP:L-glutamine amido-ligase (ADP-forming) (MNXR32700_i), EC 6.3.4.2
   2 H(+) + CTP(3-) + ADP + L-glutamate + phosphate <=> UTP (3-) + H2O + ATP + L-glutamine zwitterion  (intracellular)
   Genes: COB47_0064 or MetaCyc_GH1S_66_MONOMER

62. hydrogen-carbonate:L-glutamine amido-ligase (ADP-forming, carbamate-phosphorylating) (MNXR33037_i), EC 6.3.5.5
   H2O + 2 ATP + L-glutamine zwitterion + bicarbonate <=> 2 H(+) + carbamoyl phosphate(2-) + 2 ADP + L-glutamate + phosphate  (intracellular)
   Genes: COB47_1013 or COB47_1014 or COB47_1175 or MetaCyc_GH1S_1040_MONOMER or MetaCyc_GH1S_1041_MONOMER or MetaCyc_GH1S_1212_MONOMER

63. carbamoyl-phosphate:L-aspartate carbamoyltransferase (MNXR856_i), EC 2.1.3.2
   H(+) + N-carbamoyl-L-aspartate(2-) + phosphate <=> carbamoyl phosphate(2-) + L-aspartate(1-)  (intracellular)
   Genes: COB47_1178 or MetaCyc_GH1S_1215_MONOMER

64. ATP:UDP phosphotransferase (MNXR55759_i), EC 2.7.4.6
   H(+) + UDP + ATP <=> UTP (3-) + ADP  (intracellular)

65. ATP:dUDP phosphotransferase (MNXR55763_i), EC 2.7.4.6
   H(+) + ATP + dUDP <=> dUTP(3-) + ADP  (intracellular)

66. (S)-dihydroorotate:fumarate oxidoreductase (MNXR9364_i), EC 1.3.98.1
   orotate + succinate(2-) <=> (S)-dihydroorotate + fumarate(2-)  (intracellular)
   Genes: COB47_1173 or COB47_1861 or MetaCyc_GH1S_1210_MONOMER or MetaCyc_GH1S_1906_MONOMER

67. (S)-dihydroorotate amidohydrolase (MNXR1576_i), EC 3.5.2.3
   H2O + (S)-dihydroorotate <=> H(+) + N-carbamoyl-L-aspartate(2-)  (intracellular)
   Genes: COB47_1177 or MetaCyc_GH1S_1214_MONOMER

68. (S)-dihydroorotate:quinone oxidoreductase (MNXR59294_i), EC 1.3.5.2
   orotate + a quinol <=> a quinone + (S)-dihydroorotate  (intracellular)
   Genes: COB47_1173 or COB47_1861

69. (S)-dihydroorotate:NAD+ oxidoreductase (MNXR5700_i), EC 1.3.1.14, 1.3.3.2, 1.3.99.11
   H(+) + NADH(2-) + orotate <=> (S)-dihydroorotate + NAD(+)  (intracellular)
   Genes: COB47_1173 or COB47_1861 or MetaCyc_GH1S_1210_MONOMER or MetaCyc_GH1S_1906_MONOMER

70. ATP:CMP phosphotransferase (MNXR55182_i), EC 2.7.4.14, 2.7.4.25, 2.7.4.3
   CDP + ADP <=> ATP + CMP  (intracellular)
   Genes: COB47_1232 or MetaCyc_GH1S_1269_MONOMER

71. ATP:CDP phosphotransferase (MNXR55760_i), EC 2.7.4.3, 2.7.4.6
   H(+) + CDP + ATP <=> CTP(3-) + ADP  (intracellular)

Genes: COB47_1627, COB47_1232, MetaCyc_GH1S_1269_MONOMER, MetaCyc_GH1S_1666_MONOMER, COB47_1814, MetaCyc_GH1S_1859_MONOMER, COB47_1013, COB47_1014, COB47_1175, MetaCyc_GH1S_1040_MONOMER, MetaCyc_GH1S_1041_MONOMER, MetaCyc_GH1S_1212_MONOMER, COB47_1178, MetaCyc_GH1S_1215_MONOMER, COB47_1177, MetaCyc_GH1S_1214_MONOMER, COB47_1173, COB47_1861, MetaCyc_GH1S_1210_MONOMER, MetaCyc_GH1S_1906_MONOMER, COB47_1171, MetaCyc_GH1S_1208_MONOMER, COB47_1468, COB47_0733, COB47_0734, COB47_0867, COB47_1489, COB47_0064, MetaCyc_GH1S_66_MONOMER, COB47_0589, COB47_1180, MetaCyc_GH1S_599_MONOMER, MetaCyc_GH1S_1217_MONOMER, COB47_0476, COB47_1590, MetaCyc_GH1S_1629_MONOMER, COB47_1588, COB47_2212, COB47_0493, COB47_0004, COB47_0465, COB47_1113, COB47_1295, COB47_1619, COB47_1728, COB47_1884, COB47_0590, MetaCyc_GH1S_600_MONOMER, MetaCyc_GH1S_2209_MONOMER, COB47_1136, COB47_0775, MetaCyc_GH1S_1173_MONOMER, COB47_0462, COB47_1585, MetaCyc_GH1S_1627_MONOMER, MetaCyc_GH1S_470_MONOMER, COB47_1176, MetaCyc_GH1S_1213_MONOMER, MetaCyc_GH1S_1530_MONOMER